MapMan bin: Protein translocation > chloroplast > inner envelope TIC translocation system > redox regulon complex
Species: Lolium perenne
Database: MapMan bin assignment (PLAZA 5.0)
Identifier: 23.1.3.5
Parent bin: Protein translocation > chloroplast > inner envelope TIC translocation system
Child terms with annotated genes: Protein translocation > chloroplast > inner envelope TIC translocation system > redox regulon complex > component Tic32 (2); Protein translocation > chloroplast > inner envelope TIC translocation system > redox regulon complex > component Tic55 (1); Protein translocation > chloroplast > inner envelope TIC translocation system > redox regulon complex > component Tic62 (1)

Protein translocation > chloroplast > inner envelope TIC translocation system > redox regulon complex > component Tic32 (2):
V3.Lp_chr6_0G3194, V3.Lp_chr6_0G3200

Protein translocation > chloroplast > inner envelope TIC translocation system > redox regulon complex > component Tic55 (1):
V3.Lp_chr6_0G18354

Protein translocation > chloroplast > inner envelope TIC translocation system > redox regulon complex > component Tic62 (1):
V3.Lp_chr5_0G15630
